A KEGG organism pathway
Organism: Emergencia timonensis (Prokaryotes > Bacteria > Clostridia > Emergencia)
Genes are placed on KEGG's reference pathway by orthology. The organism may not use every step.

Reaction sequence 1
1. Chorismate <=> Prephenate (R01715, EC 5.4.99.5). Catalysed by chorismate mutase / prephenate dehydratase: pheA (CE91St48_31210).
2. Prephenate <=> 3-(4-Hydroxyphenyl)pyruvate. Prephenate + NAD+ <=> 3-(4-Hydroxyphenyl)pyruvate + CO2 + NADH + H+ (R01728, EC 1.3.1.12). Catalysed by prephenate dehydrogenase: tyrC (CE91St48_31250).
3. 3-(4-Hydroxyphenyl)pyruvate <=> L-Tyrosine. L-Tyrosine + 2-Oxoglutarate <=> 3-(4-Hydroxyphenyl)pyruvate + L-Glutamate (R00734, EC 2.6.1.1, 2.6.1.57, 2.6.1.9). Catalysed by aspartate aminotransferase: aspC (CE91St48_32620), aspB (CE91St48_19470), CE91St48_38090; histidinol-phosphate aminotransferase: hisC (CE91St48_14690); aromatic-amino-acid transaminase: CE91St48_01570, CE91St48_37880, CE91St48_39400; aspartate aminotransferase: CE91St48_16220, CE91St48_31970.

Reaction sequence 2 (genes listed for only part of it)
1. Phosphoenolpyruvate + D-Erythrose 4-phosphate => 2-Dehydro-3-deoxy-D-arabino-heptonate 7-phosphate. Phosphoenolpyruvate + D-Erythrose 4-phosphate + H2O <=> 2-Dehydro-3-deoxy-D-arabino-heptonate 7-phosphate + Orthophosphate (R01826, EC 2.5.1.54). Catalysed by 3-deoxy-7-phosphoheptulonate synthase: aroF (CE91St48_31260), CE91St48_40480.
2. 2-Dehydro-3-deoxy-D-arabino-heptonate 7-phosphate => 3-Dehydroquinate. 2-Dehydro-3-deoxy-D-arabino-heptonate 7-phosphate <=> 3-Dehydroquinate + Orthophosphate (R03083, EC 4.2.3.4). Catalysed by 3-dehydroquinate synthase: aroB_1 (CE91St48_31240), aroB_2 (CE91St48_40490).
3. 3-Dehydroquinate <=> 3-Dehydroshikimate. 3-Dehydroquinate <=> 3-Dehydroshikimate + H2O (R03084, EC 4.2.1.10). Catalysed by 3-dehydroquinate dehydratase II: aroQ (CE91St48_31190).
4. 3-Dehydroshikimate <=> Shikimate. Reaction R02413. No gene is listed for this step.
5. Shikimate => Shikimate 3-phosphate. ATP + Shikimate <=> ADP + Shikimate 3-phosphate (R02412, EC 2.7.1.71). Catalysed by shikimate kinase: aroK (CE91St48_07010).
6. Shikimate 3-phosphate <=> 5-O-(1-Carboxyvinyl)-3-phosphoshikimate. Phosphoenolpyruvate + Shikimate 3-phosphate <=> Orthophosphate + 5-O-(1-Carboxyvinyl)-3-phosphoshikimate (R03460, EC 2.5.1.19). Catalysed by 3-phosphoshikimate 1-carboxyvinyltransferase: aroA (CE91St48_31230).
7. 5-O-(1-Carboxyvinyl)-3-phosphoshikimate => Chorismate. 5-O-(1-Carboxyvinyl)-3-phosphoshikimate <=> Chorismate + Orthophosphate (R01714, EC 4.2.3.5). Catalysed by chorismate synthase: CE91St48_31220.

Reaction sequence 3
1. Chorismate <=> Prephenate. Reaction R01715 (pheA), as in step 1 of reaction sequence 1.
2. Prephenate => Phenylpyruvate. Prephenate <=> Phenylpyruvate + H2O + CO2 (R01373, EC 4.2.1.51). Catalysed by chorismate mutase / prephenate dehydratase: pheA.
3. Phenylpyruvate <=> L-Phenylalanine. L-Phenylalanine + 2-Oxoglutarate <=> Phenylpyruvate + L-Glutamate (R00694, EC 2.6.1.1, 2.6.1.57, 2.6.1.9). Catalysed by aspartate aminotransferase: aspC, aspB, CE91St48_38090; histidinol-phosphate aminotransferase: hisC; aromatic-amino-acid transaminase: CE91St48_01570, CE91St48_37880, CE91St48_39400; aspartate aminotransferase: CE91St48_16220, CE91St48_31970.

Further reactions
- Indoleglycerol phosphate <=> L-Tryptophan. L-Serine + Indoleglycerol phosphate <=> L-Tryptophan + D-Glyceraldehyde 3-phosphate + H2O (R02722, EC 4.2.1.20). Catalysed by tryptophan synthase beta chain: CE91St48_30080.
- Prephenate => L-Arogenate. Oxaloacetate + L-Arogenate <=> L-Aspartate + Prephenate (R01731, EC 2.6.1.57). Catalysed by aromatic-amino-acid transaminase: CE91St48_01570, CE91St48_37880, CE91St48_39400.
- L-Arogenate => L-Phenylalanine. L-Arogenate <=> L-Phenylalanine + H2O + CO2 (R00691, EC 4.2.1.51). Catalysed by chorismate mutase / prephenate dehydratase: pheA.
- Indoleglycerol phosphate <=> Indole. Indoleglycerol phosphate <=> Indole + D-Glyceraldehyde 3-phosphate (R02340, EC 4.2.1.20). Catalysed by tryptophan synthase beta chain: CE91St48_30080.
- Indole => L-Tryptophan. L-Serine + Indole <=> L-Tryptophan + H2O (R00674, EC 4.2.1.20). Catalysed by tryptophan synthase beta chain: CE91St48_30080.

This pathway is Phenylalanine, tyrosine and tryptophan biosynthesis - Emergencia timonensis.
KEGG pathway etm00400
Class: Metabolism > Amino acid metabolism

Modules complete in this genome
- Tyrosine biosynthesis, chorismate => HPP => tyrosine (M00025)
